TRNA-queuosine biosynthesis in Paraburkholderia bryophila

Class: tRNA modification. Proteins placed by automatic annotation (unreviewed entries).

Member: preQ1 synthase (EC 1.7.1.13). Genes: queF (GGD40_002092, A0A7Y9WCK1)
  7-aminomethyl-7-carbaguanine + 2 NADP(+) = 7-cyano-7-carbaguanine + 2 NADPH + 3 H(+) [RHEA:13409]
Member: tRNA-guanosine(34) preQ1 transglycosylase (EC 2.4.2.29). Genes: tgt (GGD40_002016, A0A7Y9WDR2)
  7-aminomethyl-7-carbaguanine + guanosine(34) in tRNA = 7-aminomethyl-7-carbaguanosine(34) in tRNA + guanine [RHEA:24104]
Member: S-adenosylmethionine:tRNA ribosyltransferase-isomerase (EC 2.4.99.17). Genes: queA (GGD40_002015, A0A7Z0B5P1)
  7-aminomethyl-7-carbaguanosine(34) in tRNA + S-adenosyl-L-methionine = epoxyqueuosine(34) in tRNA + adenine + L-methionine + 2 H(+) [RHEA:32155]
Member: epoxyqueuosine reductase (EC 1.17.99.6). Genes: queG (GGD40_003272, A0A7Z0B828)
  epoxyqueuosine(34) in tRNA + AH2 = queuosine(34) in tRNA + A + H2O [RHEA:32159]
